Organism: Novosphingobium barchaimii LL02. Proteins placed by automatic annotation (unreviewed entries).

Sub-pathway: dUMP from dCTP (dUTP route)
Step 1 of 2: dCTP deaminase (EC 3.5.4.13). Genes: dcd (V474_23670, A0A0J7XLK1)
  dCTP + H2O + H(+) = dUTP + NH4(+) [RHEA:22680]
Step 2 of 2: dUTP diphosphatase (EC 3.6.1.23). Genes: dut (V474_21215, A0A0J8AHF6)
  dUTP + H2O = dUMP + diphosphate + H(+) [RHEA:10248]

Pathway: dUMP biosynthesis (pyrimidine metabolism) in Novosphingobium barchaimii LL02.
